L-phenylalanine degradation in Micromonospora avicenniae

Class: Amino-acid degradation. Proteins placed by automatic annotation (unreviewed entries).

Other members. Genes: SAMN05444858_101531 (A0A1N6QYG0)
